N(7)-methylguanine-tRNA biosynthesis in Heterodermia speciosa

Class: tRNA modification. Proteins placed by automatic annotation (unreviewed entries).

Member: tRNA (guanine(46)-N(7))-methyltransferase (EC 2.1.1.33). Genes: TRM8 (HETSPECPRED_010170, A0A8H3ESD0)
  guanosine(46) in tRNA + S-adenosyl-L-methionine = N(7)-methylguanosine(46) in tRNA + S-adenosyl-L-homocysteine [RHEA:42708]
Other members. Genes: TRM82 (HETSPECPRED_004666, A0A8H3FAT0)
